Organism: Alaudala cheleensis. Proteins placed by automatic annotation (unreviewed entries).

Sub-pathway: dimethylallyl diphosphate from isopentenyl diphosphate
Step 1 of 1: isopentenyl-diphosphate Delta-isomerase (EC 5.3.3.2). Genes: Idi1 (ALACHE_R04041, A0A7L2BJ25)
  isopentenyl diphosphate = dimethylallyl diphosphate [RHEA:23284]

Pathway: dimethylallyl diphosphate biosynthesis (isoprenoid biosynthesis) in Alaudala cheleensis.
